# Valine, leucine and isoleucine degradation - Rathayibacter tanaceti
KEGG pathway rte00280
Organism: Rathayibacter tanaceti (Prokaryotes > Bacteria > Actinomycetota > Rathayibacter)
Projected from a reference pathway through KEGG orthologs, so not all of it need apply to this organism.
Only part of this genome's gene assignments is listed here.
Class: Metabolism > Amino acid metabolism

Reactions
* L-Leucine <=> 4-Methyl-2-oxopentanoate. L-Leucine + 2-Oxoglutarate <=> 4-Methyl-2-oxopentanoate + L-Glutamate (R01090, EC 2.6.1.42). Catalysed by branched-chain amino acid aminotransferase: GSU10_05260.
* 4-Methyl-2-oxopentanoate + Thiamin diphosphate => 3-Methyl-1-hydroxybutyl-ThPP. 4-Methyl-2-oxopentanoate + Thiamin diphosphate <=> 3-Methyl-1-hydroxybutyl-ThPP + CO2 (R07601, EC 1.2.4.4). Catalysed by 2-oxoisovalerate dehydrogenase E1 component subunit beta: GSU10_13680.
* 3-Methyl-1-hydroxybutyl-ThPP + Enzyme N6-(lipoyl)lysine <=> [Dihydrolipoyllysine-residue (2-methylpropanoyl)transferase] S-(3-methylbutanoyl)dihydrolipoyllysine + Thiamin diphosphate (R07602, EC 1.2.4.4). Catalysed by 2-oxoisovalerate dehydrogenase E1 component subunit beta: GSU10_13680.
* Enzyme N6-(dihydrolipoyl)lysine => Enzyme N6-(lipoyl)lysine. Enzyme N6-(dihydrolipoyl)lysine + NAD+ <=> Enzyme N6-(lipoyl)lysine + NADH + H+ (R07618, EC 1.8.1.4). Catalysed by dihydrolipoyl dehydrogenase: lpdA (GSU10_00615), lpdA (GSU10_07700).
* (S)-3-Hydroxy-3-methylglutaryl-CoA => Acetoacetate. (S)-3-Hydroxy-3-methylglutaryl-CoA <=> Acetyl-CoA + Acetoacetate (R01360, EC 4.1.3.4). Catalysed by hydroxymethylglutaryl-CoA lyase: GSU10_14280.
* Propanoyl-CoA => (S)-Methylmalonyl-CoA. ATP + Propanoyl-CoA + HCO3- <=> ADP + Orthophosphate + (S)-Methylmalonyl-CoA (R01859, EC 6.4.1.3). Catalysed by acetyl-CoA/propionyl-CoA/long-chain acyl-CoA carboxylase, biotin carboxylase, biotin carboxyl carrier protein: GSU10_10595; propionyl-CoA/long-chain acyl-CoA carboxylase carboxyl transferase subunit: GSU10_10555.
* 3-Methyl-2-oxobutanoic acid + Thiamin diphosphate => 2-Methyl-1-hydroxypropyl-ThPP. 3-Methyl-2-oxobutanoic acid + Thiamin diphosphate <=> 2-Methyl-1-hydroxypropyl-ThPP + CO2 (R07599, EC 1.2.4.4). Catalysed by 2-oxoisovalerate dehydrogenase E1 component subunit beta: GSU10_13680.
* 2-Methyl-1-hydroxypropyl-ThPP + Enzyme N6-(lipoyl)lysine <=> [Dihydrolipoyllysine-residue (2-methylpropanoyl)transferase] S-(2-methylpropanoyl)dihydrolipoyllysine + Thiamin diphosphate (R07600, EC 1.2.4.4). Catalysed by 2-oxoisovalerate dehydrogenase E1 component subunit beta: GSU10_13680.
* (S)-3-Methyl-2-oxopentanoic acid + Thiamin diphosphate => 2-Methyl-1-hydroxybutyl-ThPP. (S)-3-Methyl-2-oxopentanoic acid + Thiamin diphosphate <=> 2-Methyl-1-hydroxybutyl-ThPP + CO2 (R07603, EC 1.2.4.4). Catalysed by 2-oxoisovalerate dehydrogenase E1 component subunit beta: GSU10_13680.
* Enzyme N6-(lipoyl)lysine + 2-Methyl-1-hydroxybutyl-ThPP => [Dihydrolipoyllysine-residue (2-methylpropanoyl)transferase] S-(2-methylbutanoyl)dihydrolipoyllysine + Thiamin diphosphate. 2-Methyl-1-hydroxybutyl-ThPP + Enzyme N6-(lipoyl)lysine <=> [Dihydrolipoyllysine-residue (2-methylpropanoyl)transferase] S-(2-methylbutanoyl)dihydrolipoyllysine + Thiamin diphosphate (R07604, EC 1.2.4.4). Catalysed by 2-oxoisovalerate dehydrogenase E1 component subunit beta: GSU10_13680.
* 2-Methylacetoacetyl-CoA => Propanoyl-CoA + Acetyl-CoA. Propanoyl-CoA + Acetyl-CoA <=> CoA + 2-Methylacetoacetyl-CoA (R00927, EC 2.3.1.16). Catalysed by acetyl-CoA acyltransferase: GSU10_07600.
* Acetyl-CoA <=> Acetoacetyl-CoA. 2 Acetyl-CoA <=> CoA + Acetoacetyl-CoA (R00238, EC 2.3.1.16, 2.3.1.9). Catalysed by acetyl-CoA C-acetyltransferase: GSU10_10825; acetyl-CoA acyltransferase: GSU10_07600.
* L-Valine <=> 3-Methyl-2-oxobutanoic acid. L-Valine + 2-Oxoglutarate <=> 3-Methyl-2-oxobutanoic acid + L-Glutamate (R01214, EC 2.6.1.42). Catalysed by branched-chain amino acid aminotransferase: GSU10_05260.
* 2-Methyl-3-oxopropanoate => Propanoyl-CoA. 2-Methyl-3-oxopropanoate + CoA + NAD+ <=> Propanoyl-CoA + CO2 + NADH + H+ (R00922, EC 1.2.1.27). Catalysed by malonate-semialdehyde dehydrogenase (acetylating) / methylmalonate-semialdehyde dehydrogenase: mmsA (GSU10_03565).
* L-Isoleucine <=> (S)-3-Methyl-2-oxopentanoic acid. L-Isoleucine + 2-Oxoglutarate <=> (S)-3-Methyl-2-oxopentanoic acid + L-Glutamate (R02199, EC 2.6.1.42). Catalysed by branched-chain amino acid aminotransferase: GSU10_05260.
* L-3-Aminoisobutanoate <=> (S)-Methylmalonate semialdehyde. L-3-Aminoisobutanoate + 2-Oxoglutarate <=> (S)-Methylmalonate semialdehyde + L-Glutamate (R04188, EC 2.6.1.22). Catalysed by 4-aminobutyrate aminotransferase / (S)-3-amino-2-methylpropionate transaminase / 5-aminovalerate transaminase: GSU10_09395, gabT (GSU10_09410).
